Organism: Pontibacter diazotrophicus. Proteins placed by automatic annotation (unreviewed entries).

Sub-pathway: spermidine from putrescine
Step 1 of 1: spermidine synthase (EC 2.5.1.16). Genes: speE (DXT99_15395, A0A3D8LA59)
  S-adenosyl 3-(methylsulfanyl)propylamine + putrescine = S-methyl-5'-thioadenosine + spermidine + H(+) [RHEA:12721]

Pathway: spermidine biosynthesis (amine and polyamine biosynthesis) in Pontibacter diazotrophicus.
